# CALR
Organism: Macaca mulatta

Receptors in cell-cell communication lists:
- LRP1: listed by ConnectomeDB2025; inferred from the human pair; PMID 16239148, 22045000, 22234309
- SCARF1: listed by ConnectomeDB2025; inferred from the human pair; PMID 15371419